Organism: Helicobacter canadensis MIT 98-5491. Proteins placed by automatic annotation (unreviewed entries).

Sub-pathway: dimethylallyl diphosphate from (2E)-4-hydroxy-3-methylbutenyl diphosphate
Step 1 of 1: 4-hydroxy-3-methylbut-2-enyl diphosphate reductase (EC 1.17.7.4). Genes: ispH (HCAN_0619, C5ZZ78)
  dimethylallyl diphosphate + 2 oxidized [2Fe-2S]-[ferredoxin] + H2O = (2E)-4-hydroxy-3-methylbut-2-enyl diphosphate + 2 reduced [2Fe-2S]-[ferredoxin] + 2 H(+) [RHEA:24825]
  isopentenyl diphosphate + 2 oxidized [2Fe-2S]-[ferredoxin] + H2O = (2E)-4-hydroxy-3-methylbut-2-enyl diphosphate + 2 reduced [2Fe-2S]-[ferredoxin] + 2 H(+) [RHEA:24488]

Pathway: dimethylallyl diphosphate biosynthesis (isoprenoid biosynthesis) in Helicobacter canadensis MIT 98-5491.
